Protein modification > phosphorylation > TKL protein kinase superfamily > LRR-XIII protein kinase families > protein kinase (LRR-XIIIa)
Brassica oleracea, MapMan bin assignment (PLAZA 5.0)

Identifier: 18.4.1.13.1
Parent bin: Protein modification > phosphorylation > TKL protein kinase superfamily > LRR-XIII protein kinase families

Genes assigned to this bin (6):
BolC3t14685H, BolC3t18657H, BolC4t22893H, BolC4t27929H, BolC6t40263H, BolC9t53793H
